A KEGG organism pathway
Organism: Felis catus (domestic cat) (Eukaryotes > Animals > Mammals > Carnivora)
The steps and any description are KEGG's general ones. This genome's genes are matched to them by orthology.

[Interactions and regulation (reference wiring, genes placed by orthology)]
  Ultra-long-chain omega-hydroxy fatty acid binds the complex of KRT71 group (KRT71, KRT77, KRT4, KRT79, KRT78, KRT8, KRT7, KRT87, KRT86, KRT82, KRT72, KRT73, KRT80, KRT76, KRT81, KRT3, KRT83, KRT89, KRT85, KRT84, KRT75, KRT6C, KRT5, KRT74, KRT2, KRT1, KRT6A, KRT6B, 101097497 [KRT2], 101098240 [KRT2]) + DSG1 group (DSG1, DSG2, DSG3, DSG4).

[Genes]
  SPTLC2 (101081055): serine palmitoyltransferase 2 [K00654; EC 2.3.1.50]
  SPTLC1 (101087947): serine palmitoyltransferase 1 [K00654; EC 2.3.1.50]
  SPTLC3 (101094257): serine palmitoyltransferase 3 [K00654; EC 2.3.1.50]
  UGCG (101101006): ceramide glucosyltransferase [K00720; EC 2.4.1.80]
  GBA1 (101091083): glucosylceramidase isoform X2 [K01201; EC 3.2.1.45]
  FURIN (101100308): furin [K01349; EC 3.4.21.75]
  CAPN1 (101096916): calpain-1 catalytic subunit [K01367; EC 3.4.22.52]
  BLMH (101090910): bleomycin hydrolase [K01372; EC 3.4.22.40]
  PADI2 (101085301): protein-arginine deiminase [K01481; EC 3.5.3.15]
  PADI1 (101085557): protein-arginine deiminase [K01481; EC 3.5.3.15]
  PADI3 (101085813): protein-arginine deiminase [K01481; EC 3.5.3.15]
  PADI6 (780943): protein-arginine deiminase [K01481; EC 3.5.3.15]
  HAL (101083689): histidine ammonia-lyase [K01745; EC 4.3.1.3]
  PPP2R1B (101081075): serine/threonine-protein phosphatase 2A 65 kDa regulatory subunit A beta isoform isoform X1 [K03456]
  PPP2R1A (101083726): serine/threonine-protein phosphatase 2A 65 kDa regulatory subunit A alpha isoform [K03456]
  PPP2R2B (101084083): serine/threonine-protein phosphatase 2A 55 kDa regulatory subunit B beta isoform isoform X1 [K04354]
  PPP2R2D (101086093): serine/threonine-protein phosphatase 2A 55 kDa regulatory subunit B delta isoform [K04354]
  PPP2R2C (101091784): protein phosphatase 2, regulatory subunit B, gamma isoform X2 [K04354]
  PPP2R2A (101099546): serine/threonine-protein phosphatase 2A 55 kDa regulatory subunit B alpha isoform isoform X1 [K04354]
  PPP2CB (101094667): serine/threonine-protein phosphatase 2A catalytic subunit beta isoform [K04382; EC 3.1.3.16]
  PPP2CA (101099271): serine/threonine-protein phosphatase 2A catalytic subunit alpha isoform [K04382; EC 3.1.3.16]
  CASP14 (101099027): caspase-14 [K04401; EC 3.4.22.-]
  KDSR (101091658): 3-ketodihydrosphingosine reductase isoform X1 [K04708; EC 1.1.1.102]
  TGM1 (101082066): transglutaminase 1 [K05619; EC 2.3.2.13]
  TGM3 (101083762): transglutaminase 3 [K05620; EC 2.3.2.13]
  TGM5 (101080797): transglutaminase 5 [K05622; EC 2.3.2.13]
  ABCA12 (101081241): ATP-binding cassette sub-family A member 12 isoform X1 [K05646]
  TJP1 (101082238): tight junction protein ZO-1 isoform X6 [K05701]
  CLDN2 (101080691): claudin-2 [K06087]
  CLDN5 (101081005): claudin-5 [K06087]
  CLDN12 (101081208): claudin-12 [K06087]
  CLDN15 (101081691): claudin-15 [K06087]
  CLDN14 (101082083): claudin-14 isoform X2 [K06087]
  CLDN17 (101084048): claudin-17 [K06087]
  CLDN20 (101085547): claudin-20 [K06087]
  CLDN11 (101086744): claudin-11 [K06087]
  CLDN34 (101087556): claudin-34 [K06087]
  CLDN24 (101087918): claudin [K06087]
  CLDN4 (101093412): claudin-4 [K06087]
  CLDN18 (101093797): claudin-18 [K06087]
  CLDN19 (101093875): claudin-19 [K06087]
  CLDN16 (101094369): LOW QUALITY PROTEIN: claudin-16 [K06087]
  CLDN1 (101094619): claudin-1 [K06087]
  101095096: claudin [K06087]
  CLDN7 (101096019): claudin-7 [K06087]
  CLDN10 (101096533): claudin-10 isoform X2 [K06087]
  CLDN8 (101096909): claudin-8 [K06087]
  CLDN25 (101097513): putative claudin-25 [K06087]
  CLDN6 (101100433): claudin-6 isoform X3 [K06087]
  CLDN3 (105261291): claudin-3 [K06087]
  CLDN9 (109495338): claudin [K06087]
  CLDN23 (111560101): claudin-23 [K06087]
  OCLN (101089577): occludin [K06088]
  COL4A3 (101087512): collagen alpha-3(IV) chain isoform X1 [K06237]
  COL4A6 (101089498): collagen alpha-6(IV) chain isoform X1 [K06237]
  COL4A4 (101091469): LOW QUALITY PROTEIN: collagen alpha-4(IV) chain [K06237]
  COL4A5 (101093002): collagen alpha-5(IV) chain isoform X4 [K06237]
  COL4A1 (101096030): collagen alpha-1(IV) chain [K06237]
  COL4A2 (101096282): collagen alpha-2(IV) chain [K06237]
  LAMA5 (101083923): LOW QUALITY PROTEIN: laminin subunit alpha-5 [K06240]
  LAMA3 (101100161): laminin subunit alpha-3 isoform X5 [K06240]
  LAMB3 (101088641): laminin subunit beta-3 [K06244]
  LAMC2 (101089571): laminin subunit gamma-2 [K06246]
  ITGA6 (101092454): LOW QUALITY PROTEIN: integrin alpha-6 [K06485]
  ITGB4 (101080415): integrin beta-4 isoform X3 [K06525]
  DSG1 (101085410): desmoglein-1 [K07596]
  DSG2 (101088118): desmoglein 2 [K07597]
  DSG3 (101087877): desmoglein 3 [K07598]
  DSG4 (101085667): desmoglein 4 [K07599]
  DSC1 (101083463): desmocollin 1 [K07600]
  COL17A1 (101096849): collagen alpha-1(XVII) chain isoform X1 [K07603]
  KRT18 (100169946): keratin, type I cytoskeletal 18 isoform X1 [K07604]
  KRT26 (101083308): keratin, type I cytoskeletal 26 [K07604]
  KRT39 (101083814): keratin, type I cytoskeletal 39 [K07604]
  KRT24 (101084838): keratin, type I cytoskeletal 24 isoform X2 [K07604]
  KRT10 (101085587): keratin, type I cytoskeletal 10 isoform X1 [K07604]
  KRT12 (101086103): LOW QUALITY PROTEIN: keratin, type I cytoskeletal 12 [K07604]
  KRT23 (101086610): keratin, type I cytoskeletal 23 [K07604]
  KRT33B (101086611): LOW QUALITY PROTEIN: keratin, type I cuticular Ha3-II [K07604]
  KRT40 (101086860): LOW QUALITY PROTEIN: keratin, type I cytoskeletal 40 [K07604]
  KRT34 (101086861): keratin, type I cuticular Ha1 [K07604]
  KRT31 (101087114): keratin, type I cuticular Ha1 isoform X3 [K07604]
  KRT38 (101087365): keratin, type I cuticular Ha8 [K07604]
  KRT36 (101087624): keratin, type I cuticular Ha6 [K07604]
  KRT13 (101087886): keratin, type I cytoskeletal 13 [K07604]
  KRT9 (101088127): keratin, type I cytoskeletal 9 [K07604]
  KRT42 (101088377): keratin, type I cytoskeletal 42 [K07604]
  KRT33A (101089661): keratin, type I cuticular Ha3-I [K07604]
  KRT32 (101089910): keratin, type I cuticular Ha2 isoform X1 [K07604]
  KRT35 (101090156): keratin, type I cuticular Ha5 [K07604]
  KRT15 (101090406): LOW QUALITY PROTEIN: keratin, type I cytoskeletal 15 [K07604]
  KRT19 (101090662): keratin, type I cytoskeletal 19 [K07604]
  KRT14 (101090912): keratin, type I cytoskeletal 14 [K07604]
  KRT16 (101091165): keratin, type I cytoskeletal 16 [K07604]
  KRT17 (101091416): keratin, type I cytoskeletal 17 [K07604]
  KRT37 (102901728): LOW QUALITY PROTEIN: keratin, type I cuticular Ha8-like [K07604]
  KRT20 (105261177): keratin, type I cytoskeletal 20 [K07604]
  KRT25 (111556208): keratin, type I cytoskeletal 25 [K07604]
  KRT27 (111556209): keratin, type I cytoskeletal 27 [K07604]
  111559128: LOW QUALITY PROTEIN: keratin, type I cytoskeletal 39-like [K07604]
  111559129: keratin, type I cytoskeletal 40-like [K07604]
  111559138: LOW QUALITY PROTEIN: keratin, type I cytoskeletal 19-like [K07604]
  111559139: LOW QUALITY PROTEIN: keratin, type I cytoskeletal 15-like [K07604]
  KRT41 (123378913): keratin, type I cuticular Ha8-like [K07604]
  KRT71 (100500727): keratin, type II cytoskeletal 71 [K07605]
  KRT77 (101080303): keratin, type II cytoskeletal 1b [K07605]
  KRT4 (101080551): keratin, type II cytoskeletal 4 [K07605]
  KRT79 (101080806): keratin, type II cytoskeletal 79 isoform X1 [K07605]
  KRT78 (101081059): keratin, type II cytoskeletal 78 [K07605]
  KRT8 (101081312): keratin, type II cytoskeletal 8 [K07605]
  KRT7 (101096243): keratin, type II cytoskeletal 7 [K07605]
  KRT87 (101096492): keratin, type II cuticular Hb1-like [K07605]
  KRT86 (101096995): keratin, type II cuticular Hb6 [K07605]
  KRT82 (101097253): keratin, type II cuticular Hb2 [K07605]
  101097497: keratin, type II cytoskeletal 5-like [K07605]
  KRT72 (101097742): keratin, type II cytoskeletal 72 [K07605]
  KRT73 (101097992): keratin, type II cytoskeletal 73 [K07605]
  101098240: LOW QUALITY PROTEIN: keratin, type II cytoskeletal 4 [K07605]
  KRT80 (101098552): keratin, type II cytoskeletal 80 isoform X1 [K07605]
  KRT76 (101098725): keratin, type II cytoskeletal 2 oral [K07605]
  KRT81 (101098967): keratin, type II cuticular Hb1 [K07605]
  KRT3 (101098968): keratin, type II cytoskeletal 3 [K07605]
  KRT83 (101099222): keratin, type II microfibrillar, component 7C [K07605]
  KRT89 (101099477): keratin, type II cuticular Hb5-like [K07605]
  KRT85 (101099731): keratin, type II cuticular Hb5 [K07605]
  KRT84 (101099981): keratin, type II cuticular Hb4 [K07605]
  KRT75 (101100226): keratin, type II cytoskeletal 75 [K07605]
  KRT6C (101100486): keratin, type II cytoskeletal 6A [K07605]
  KRT5 (101100735): keratin, type II cytoskeletal 5 [K07605]
  KRT74 (101100978): keratin, type II cytoskeletal 74 [K07605]
  KRT2 (101101232): keratin, type II cytoskeletal 2 epidermal [K07605]
  KRT1 (101101483): keratin, type II cytoskeletal 1 [K07605]
  KRT6A (105259896): keratin, type II cytoskeletal 6A [K07605]
  KRT6B (105260741): LOW QUALITY PROTEIN: keratin, type II cytoskeletal 6A [K07605]
  ALOX12B (101101263): arachidonate 12-lipoxygenase, 12R-type [K08021; EC 1.13.11.-]
  PRSS8 (101082616): prostasin isoform X1 [K08664; EC 3.4.21.-]
  ST14 (101095767): suppressor of tumorigenicity 14 protein isoform X1 [K08670; EC 3.4.21.109]
  PCSK6 (101083941): proprotein convertase subtilisin/kexin type 6 isoform X2 [K08672; EC 3.4.21.-]
  EPHX2 (101092355): bifunctional epoxide hydrolase 2 [K08726; EC 3.3.2.10, 3.1.3.76]
  SLC27A1 (101083573): long-chain fatty acid transport protein 1 isoform X1 [K08745; EC 6.2.1.-]
  SLC27A4 (101100008): long-chain fatty acid transport protein 4 [K08745; EC 6.2.1.-]
  JUP (101092310): junction plakoglobin [K10056]
  ELOVL1 (101097500): elongation of very long chain fatty acids protein 1 [K10247; EC 2.3.1.199]
  ELOVL4 (101101313): elongation of very long chain fatty acids protein 4 [K10249; EC 2.3.1.199]
  102900369: uncharacterized protein LOC102900369 isoform X1 [K10249; EC 2.3.1.199]
  DSP (101098382): desmoplakin isoform X1 [K10381]
  DST (101098224): dystonin isoform X22 [K10382]
  EVPL (101096185): envoplakin isoform X1 [K10383]
  101086079: filaggrin [K10384]
  101086332: filaggrin-2 [K10384]
  123379090: filaggrin-2-like [K10384]
  LORICRIN (101089380): loricrin isoform X1 [K10385]
  PPL (101091989): periplakin isoform X1 [K10386]
  PKP1 (101099353): plakophilin-1 [K10387]
  PLEC (101090503): plectin isoform X1 [K10388]
  PPP2R3A (101083363): serine/threonine-protein phosphatase 2A regulatory subunit B'' subunit alpha isoform X3 [K11583]
  PPP2R3C (101084114): serine/threonine-protein phosphatase 2A regulatory subunit B'' subunit gamma isoform X1 [K11583]
  PPP2R3B (101097466): serine/threonine-protein phosphatase 2A regulatory subunit B'' subunit beta [K11583]
  PPP2R5B (101081164): serine/threonine-protein phosphatase 2A 56 kDa regulatory subunit beta isoform isoform X2 [K11584]
  PPP2R5D (101083266): serine/threonine-protein phosphatase 2A 56 kDa regulatory subunit delta isoform [K11584]
  PPP2R5A (101083734): serine/threonine-protein phosphatase 2A 56 kDa regulatory subunit alpha isoform [K11584]
  PPP2R5E (101085293): serine/threonine-protein phosphatase 2A 56 kDa regulatory subunit epsilon isoform isoform X1 [K11584]
  PPP2R5C (101094427): serine/threonine-protein phosphatase 2A 56 kDa regulatory subunit gamma isoform isoform X2 [K11584]
  PKP2 (101091710): plakophilin 2 [K12642]
  ABHD5 (101095040): 1-acylglycerol-3-phosphate O-acyltransferase ABHD5 isoform X1 [K13699; EC 2.3.1.51]
  COL7A1 (101089247): collagen alpha-1(VII) chain isoform X1 [K16628]
  PNPLA1 (101091788): omega-hydroxyceramide transacylase [K16813; EC 2.3.1.296]
  GBA2 (101093307): non-lysosomal glucosylceramidase isoform X1 [K17108; EC 3.2.1.45]
  S100A10 (101082765): protein S100-A10 [K17274]
  CYP4F22 (101089989): ultra-long-chain fatty acid omega-hydroxylase [K17731; EC 1.14.14.177]
  TCHH (101085562): trichohyalin isoform X1 [K18626]
  ALOXE3 (101101515): hydroperoxy icosatetraenoate dehydratase/isomerase [K18684; EC 4.2.1.152, 5.4.4.7]
  S100A8 (101084164): protein S100-A8 [K21127]
  S100A9 (101084419): protein S100-A9 [K21128]
  EPHX3 (101099782): epoxide hydrolase 3 [K22368; EC 3.3.2.10]
  HRNR (111561825): hornerin [K23757]
  S100A1 (101081697): protein S100-A1 [K23758]
  S100A2 (101082878): protein S100-A2 [K23759]
  S100A3 (101087447): protein S100-A3 [K23760]
  S100A4 (101083141): protein S100-A4 [K23761]
  S100A5 (101083396): protein S100-A5 [K23762]
  S100A6 (101083651): protein S100-A6 [K23764]
  101097637: protein S100-A6 [K23764]
  S100A13 (101082121): protein S100-A11/13 [K23765]
  S100A11 (101083022): protein S100-A11/13 [K23765]
  S100A12 (100526746): protein S100-A12 [K23766]
  S100A16 (101082624): protein S100-A16 [K23768]
  TCHHL1 (101085306): trichohyalin-like protein 1 [K23769]
  SDR9C7 (101088589): short-chain dehydrogenase/reductase family 9C member 7 [K24425; EC 1.1.1.-]
  ASPRV1 (101094412): retroviral-like aspartic protease 1 [K24552; EC 3.4.23.-]
  CERS3 (101099301): ceramide synthase 3 [K24622; EC 2.3.1.297, 2.3.1.298]
  IVL (101087085): involucrin [K28330]
  SPRR4 (105260839): LOW QUALITY PROTEIN: small proline-rich protein 4 [K28331]
  123379375: small proline-rich protein 2G-like [K28331]
  123379376: small proline-rich protein 2G-like [K28331]
  KAZN (101082422): kazrin [K28344]
  PKP3 (101085833): plakophilin 3 [K28841]

The pathway described above: Cornified envelope formation - Felis catus (domestic cat)
KEGG pathway fca04382
Class: Organismal Systems > Development and regeneration
